Pathway: Alanine, aspartate and glutamate metabolism - Salinimonas sediminis
KEGG pathway salm00250
Organism: Salinimonas sediminis (Prokaryotes > Bacteria > other Gammaproteobacteria > Salinimonas)
Genes are placed on KEGG's reference pathway by orthology. The organism may not use every step.
Class: Metabolism > Amino acid metabolism

GABA (gamma-Aminobutyrate) shunt (module M00027, partly present)
(1) L-Glutamate => 4-Aminobutanoate. L-Glutamate <=> 4-Aminobutanoate + CO2 (R00261, EC 4.1.1.15). Catalysed by glutamate decarboxylase: panP (D0Y50_17345).
(2) 4-Aminobutanoate <=> Succinate semialdehyde. Reaction R01648 or R10178. No gene is listed for this step.
(3) Succinate semialdehyde => Succinate. Succinate semialdehyde + NAD+ + H2O <=> Succinate + NADH + H+ (R00713, EC 1.2.1.16). Catalysed by succinate-semialdehyde dehydrogenase / glutarate-semialdehyde dehydrogenase: D0Y50_00665. Alternatively: Succinate semialdehyde + NADP+ + H2O <=> Succinate + NADPH + H+ (R00714, EC 1.2.1.16, 1.2.1.79). Catalysed by succinate-semialdehyde dehydrogenase / glutarate-semialdehyde dehydrogenase: D0Y50_00665.

Further reactions
- L-Glutamate <=> Ammonia + 2-Oxoglutarate. L-Glutamate + NAD+ + H2O <=> 2-Oxoglutarate + Ammonia + NADH + H+ (R00243, EC 1.4.1.2). Catalysed by glutamate dehydrogenase: D0Y50_09465.
- L-Glutamate <=> Ammonia + 2-Oxoglutarate. L-Glutamate + NADP+ + H2O <=> 2-Oxoglutarate + Ammonia + NADPH + H+ (R00248, EC 1.4.1.13, 1.4.1.4). Catalysed by glutamate dehydrogenase (NADP+): D0Y50_04050, D0Y50_08740; glutamate synthase (NADPH) large chain: D0Y50_15055; glutamate synthase (NADPH) small chain: D0Y50_15060.
- L-Glutamine + 2-Oxoglutarate => L-Glutamate. 2 L-Glutamate + NADP+ <=> L-Glutamine + 2-Oxoglutarate + NADPH + H+ (R00114, EC 1.4.1.13). Catalysed by glutamate synthase (NADPH) large chain: D0Y50_15055; glutamate synthase (NADPH) small chain: D0Y50_15060.
- L-Glutamate => L-Glutamine. ATP + L-Glutamate + Ammonia <=> ADP + Orthophosphate + L-Glutamine (R00253, EC 6.3.1.2). Catalysed by glutamine synthetase: D0Y50_15195.
- L-Glutamine => Ammonia + L-Glutamate. L-Glutamine + H2O <=> L-Glutamate + Ammonia (R00256, EC 3.5.1.2, 6.3.5.5). Catalysed by glutaminase: D0Y50_06550; carbamoyl-phosphate synthase large subunit: D0Y50_04675, D0Y50_06695; carbamoyl-phosphate synthase small subunit: D0Y50_06690.
- L-Glutamine => Carbamoyl phosphate. 2 ATP + L-Glutamine + HCO3- + H2O <=> 2 ADP + Orthophosphate + L-Glutamate + Carbamoyl phosphate (R00575, EC 6.3.5.5). Catalysed by carbamoyl-phosphate synthase large subunit: D0Y50_04675, D0Y50_06695; carbamoyl-phosphate synthase small subunit: D0Y50_06690.
- L-Glutamine => D-Glucosamine 6-phosphate. L-Glutamine + D-Fructose 6-phosphate <=> L-Glutamate + D-Glucosamine 6-phosphate (R00768, EC 2.6.1.16). Catalysed by glutamine---fructose-6-phosphate transaminase (isomerizing): glmS (D0Y50_01015).
- L-Glutamine => 5-Phosphoribosylamine. 5-Phosphoribosylamine + Diphosphate + L-Glutamate <=> L-Glutamine + 5-Phospho-alpha-D-ribose 1-diphosphate + H2O (R01072, EC 2.4.2.14). Catalysed by amidophosphoribosyltransferase: D0Y50_12260.
- (S)-1-Pyrroline-5-carboxylate <=> L-Glutamate. (S)-1-Pyrroline-5-carboxylate + NAD+ + 2 H2O <=> L-Glutamate + NADH + H+ (R00707, EC 1.2.1.88). Catalysed by RHH-type transcriptional regulator, proline utilization regulon repressor / proline dehydrogenase / delta 1-pyrroline-5-carboxylate dehydrogenase: putA (D0Y50_02400).
- (S)-1-Pyrroline-5-carboxylate <=> L-Glutamate. (S)-1-Pyrroline-5-carboxylate + NADP+ + 2 H2O <=> L-Glutamate + NADPH + H+ (R00708, EC 1.2.1.88). Catalysed by RHH-type transcriptional regulator, proline utilization regulon repressor / proline dehydrogenase / delta 1-pyrroline-5-carboxylate dehydrogenase: putA.
- L-Alanine <=> Pyruvate. L-Alanine + 2-Oxoglutarate <=> Pyruvate + L-Glutamate (R00258, EC 2.6.1.2). Catalysed by alanine-synthesizing transaminase: D0Y50_08300.
- Pyruvate => L-Alanine. L-Alanine + NAD+ + H2O <=> Pyruvate + Ammonia + NADH + H+ (R00396, EC 1.4.1.1). Catalysed by alanine dehydrogenase: ald (D0Y50_10685).
- L-Alanine => Pyruvate. L-Alanine + Glyoxylate <=> Pyruvate + Glycine (R00369, EC 2.6.1.44). Catalysed by alanine-glyoxylate transaminase / serine-glyoxylate transaminase / serine-pyruvate transaminase: D0Y50_09380.
- L-Aspartate <=> Oxaloacetate. L-Aspartate + 2-Oxoglutarate <=> Oxaloacetate + L-Glutamate (R00355, EC 2.6.1.1). Catalysed by aspartate aminotransferase: D0Y50_08435.
- L-Aspartate => Oxaloacetate. L-Aspartate + H2O + Oxygen <=> Oxaloacetate + Ammonia + Hydrogen peroxide (R00357, EC 1.4.3.16). Catalysed by L-aspartate oxidase: D0Y50_13125.
- L-Asparagine => L-Aspartate. L-Asparagine + H2O <=> L-Aspartate + Ammonia (R00485, EC 3.5.1.1). Catalysed by L-asparaginase: D0Y50_10875; L-asparaginase / beta-aspartyl-peptidase: D0Y50_07735.
- N-Acetyl-L-aspartate => L-Aspartate. N-Acetyl-L-aspartate + H2O <=> Acetate + L-Aspartate (R00488, EC 3.5.1.15). Catalysed by aspartoacylase: D0Y50_14655.
- L-Aspartate <=> D-Aspartate (R00491, EC 5.1.1.13). Catalysed by aspartate racemase: D0Y50_03450.
- L-Aspartate <=> L-Asparagine. ATP + L-Aspartate + L-Glutamine + H2O <=> AMP + Diphosphate + L-Asparagine + L-Glutamate (R00578, EC 6.3.5.4). Catalysed by asparagine synthase (glutamine-hydrolysing): D0Y50_05550.
- L-Aspartate => N6-(1,2-Dicarboxyethyl)-AMP. GTP + IMP + L-Aspartate <=> GDP + Orthophosphate + N6-(1,2-Dicarboxyethyl)-AMP (R01135, EC 6.3.4.4). Catalysed by adenylosuccinate synthase: D0Y50_02090.
- N6-(1,2-Dicarboxyethyl)-AMP => Fumarate. N6-(1,2-Dicarboxyethyl)-AMP <=> Fumarate + AMP (R01083, EC 4.3.2.2). Catalysed by adenylosuccinate lyase: D0Y50_11075.
- L-Aspartate => N-Carbamoyl-L-aspartate. Carbamoyl phosphate + L-Aspartate <=> Orthophosphate + N-Carbamoyl-L-aspartate (R01397, EC 2.1.3.2). Catalysed by aspartate carbamoyltransferase catalytic subunit: D0Y50_01580.
- L-Aspartate => N-(L-Arginino)succinate. ATP + L-Citrulline + L-Aspartate <=> AMP + Diphosphate + N-(L-Arginino)succinate (R01954, EC 6.3.4.5). Catalysed by argininosuccinate synthase: D0Y50_01780.

Compounds on the reference map, across all species
Ammonia; Pyruvate; L-Glutamate; 2-Oxoglutarate; Oxaloacetate; L-Alanine; Succinate; L-Aspartate; L-Glutamine; Fumarate; L-Asparagine; Citrate; Carbamoyl phosphate; Succinate semialdehyde; 4-Aminobutanoate; D-Glucosamine 6-phosphate; D-Aspartate; N-Carbamoyl-L-aspartate; 2-Oxoglutaramate; N-Acetyl-L-aspartate; 2-Oxosuccinamate; 5-Phosphoribosylamine; N-(L-Arginino)succinate; N6-(1,2-Dicarboxyethyl)-AMP; (S)-1-Pyrroline-5-carboxylate; N-Acetylaspartylglutamate; beta-Citryl-L-glutamate; N-Acetylaspartylglutamylglutamate

Related pathways
- Glycolysis / Gluconeogenesis; Citrate cycle (TCA cycle); Arginine biosynthesis; Purine metabolism; Pyrimidine metabolism; Glycine, serine and threonine metabolism; Monobactam biosynthesis; Lysine biosynthesis; Arginine and proline metabolism; Histidine metabolism; beta-Alanine metabolism; Cyanoamino acid metabolism; D-Amino acid metabolism; Glutathione metabolism; Amino sugar and nucleotide sugar metabolism; Pyruvate metabolism; Glyoxylate and dicarboxylate metabolism; Butanoate metabolism; C5-Branched dibasic acid metabolism; Nicotinate and nicotinamide metabolism; Pantothenate and CoA biosynthesis; Porphyrin metabolism; Nitrogen metabolism
